Organism: Lysobacter concretionis Ko07 = DSM 16239. Proteins placed by automatic annotation (unreviewed entries).

Sub-pathway: L-kynurenine from L-tryptophan
Step 1 of 2: tryptophan 2,3-dioxygenase (EC 1.13.11.11). Genes: kynA (N792_01330, A0A0A0ER41)
  L-tryptophan + O2 = N-formyl-L-kynurenine [RHEA:24536]

Pathway: L-tryptophan degradation via kynurenine pathway (amino-acid degradation) in Lysobacter concretionis Ko07 = DSM 16239.
